Roseitalea-porphyridii (paromita98/RECONSTRUCTION-OF-GENOME-SCALE-METABOLIC-MODEL): uracil degradation I (reductive)
Organism: Roseitalea porphyridii
11 reactions and 4 genes.

1. 5,6-Dihydrouracil:NADP+ oxidoreductase (rxn00720_c0), EC 1.3.1.2
   NADP + Hydrouracil <=> H+ + NADPH + Uracil  (cytosol)
   Genes: NZ_CP036532_1_2373776_2372526

2. 5,6-Dihydrothymine:NADP+ oxidoreductase (rxn01028_c0), EC 1.3.1.2
   NADP + Dihydrothymine <=> H+ + NADPH + Thymine  (cytosol)
   Genes: NZ_CP036532_1_2373776_2372526

3. 5,6-Dihydrouracil amidohydrolase (rxn01626_c0), EC 3.5.2.2
   H2O + Hydrouracil => H+ + 3-Ureidopropanoate  (cytosol)
   Genes: NZ_CP036532_1_2382316_2381024

4. N-Carbamoyl-beta-alanine amidohydrolase (rxn00654_c0), EC 3.5.1.6
   H2O + 2 H+ + 3-Ureidopropanoate => CO2 + NH3 + beta-Alanine  (cytosol)
   Genes: NZ_CP036532_1_2384176_2382986 or NZ_CP036532_1_755275_756513

5. 5,6-Dihydrothymine amidohydrolase (rxn02190_c0), EC 3.5.2.2
   H2O + Dihydrothymine <=> H+ + 3-Ureidoisobutyrate  (cytosol)
   Genes: NZ_CP036532_1_2382316_2381024

6. 3-Ureidoisobutyrate amidohydrolase (rxn03188_c0), EC 3.5.1.6
   H2O + 2 H+ + 3-Ureidoisobutyrate => CO2 + NH3 + 3-Aminoisobutanoate  (cytosol)
   Genes: NZ_CP036532_1_2384176_2382986 or NZ_CP036532_1_755275_756513

7. 3-Ureidoisobutyrate amidohydrolase (rxn15489_c0), EC 3.5.1.6
   H2O + 2 H+ + 3-Ureidoisobutyrate => CO2 + NH3 + D-3-Amino-isobutanoate  (cytosol)
   Genes: NZ_CP036532_1_2384176_2382986 or NZ_CP036532_1_755275_756513

8. 3-Ureidoisobutyrate amidohydrolase (rxn15490_c0), EC 3.5.1.6
   H2O + 2 H+ + 3-Ureidoisobutyrate => CO2 + NH3 + L-3-Amino-isobutyrate  (cytosol)
   Genes: NZ_CP036532_1_2384176_2382986 or NZ_CP036532_1_755275_756513

9. 5,6-dihydro-5-fluorouracil:NADP+ 5-oxidoreductase (rxn11754_c0), EC 1.3.1.2
   H+ + NADPH + 5-FU <=> NADP + 5-Fluorodihydrouracil  (cytosol)
   Genes: NZ_CP036532_1_2373776_2372526

10. 5,6-dihydro-5-fluorouracil amidohydrolase (rxn11755_c0), EC 3.5.2.2
   H2O + 5-Fluorodihydrouracil <=> H+ + 2-Fluoro-3-ureidopropionic acid  (cytosol)
   Genes: NZ_CP036532_1_2382316_2381024

11. alpha-fluoro-beta-ureidopropionic acid amidohydrolase (rxn11756_c0), EC 3.5.1.6
   H2O + 2 H+ + 2-Fluoro-3-ureidopropionic acid => CO2 + NH3 + alpha-Fluoro-beta-alanine  (cytosol)
   Genes: NZ_CP036532_1_2384176_2382986 or NZ_CP036532_1_755275_756513